IMP biosynthesis via de novo pathway in Campylobacter lari RM2100

Class: Purine metabolism. Proteins placed by automatic annotation (unreviewed entries).

Sub-pathway: IMP from 5-formamido-1-(5-phospho-D-ribosyl)imidazole-4-carboxamide
Step 1 of 1: IMP cyclohydrolase (EC 3.5.4.10); phosphoribosylaminoimidazolecarboxamide formyltransferase (EC 2.1.2.3). Genes: purH (Cla_0545, B9KFP4)
  IMP + H2O = 5-formamido-1-(5-phospho-D-ribosyl)imidazole-4-carboxamide [RHEA:18445]
  (6R)-10-formyltetrahydrofolate + 5-amino-1-(5-phospho-beta-D-ribosyl)imidazole-4-carboxamide = 5-formamido-1-(5-phospho-D-ribosyl)imidazole-4-carboxamide + (6S)-5,6,7,8-tetrahydrofolate [RHEA:22192]

Sub-pathway: N(1)-(5-phospho-D-ribosyl)glycinamide from 5-phospho-alpha-D-ribose 1-diphosphate
Step 1 of 2: amidophosphoribosyltransferase (EC 2.4.2.14). Genes: purF (Cla_1407, B9KDT4)
  5-phospho-beta-D-ribosylamine + L-glutamate + diphosphate = 5-phospho-alpha-D-ribose 1-diphosphate + L-glutamine + H2O [RHEA:14905]
Step 2 of 2: phosphoribosylamine--glycine ligase (EC 6.3.4.13). Genes: purD (Cla_0504, B9KFL7)
  5-phospho-beta-D-ribosylamine + glycine + ATP = N(1)-(5-phospho-beta-D-ribosyl)glycinamide + ADP + phosphate + H(+) [RHEA:17453]

Sub-pathway: N(2)-formyl-N(1)-(5-phospho-D-ribosyl)glycinamide from N(1)-(5-phospho-D-ribosyl)glycinamide (10-formyl THF route)
Step 1 of 1: phosphoribosylglycinamide formyltransferase 1 (EC 2.1.2.2). Genes: purN (Cla_1471, B9KDY8)
  N(1)-(5-phospho-beta-D-ribosyl)glycinamide + (6R)-10-formyltetrahydrofolate = N(2)-formyl-N(1)-(5-phospho-beta-D-ribosyl)glycinamide + (6S)-5,6,7,8-tetrahydrofolate + H(+) [RHEA:15053]

Sub-pathway: 5-amino-1-(5-phospho-D-ribosyl)imidazole from N(2)-formyl-N(1)-(5-phospho-D-ribosyl)glycinamide
Step 1 of 2: phosphoribosylformylglycinamidine synthase (EC 6.3.5.3). Genes: purS (Cla_0708, B9KG52)
  N(2)-formyl-N(1)-(5-phospho-beta-D-ribosyl)glycinamide + L-glutamine + ATP + H2O = 2-formamido-N(1)-(5-O-phospho-beta-D-ribosyl)acetamidine + L-glutamate + ADP + phosphate + H(+) [RHEA:17129]
Step 1 of 2: phosphoribosylformylglycinamidine synthase (EC 6.3.5.3); glutaminase (EC 3.5.1.2). Genes: purQ (Cla_0707, B9KG51)
  N(2)-formyl-N(1)-(5-phospho-beta-D-ribosyl)glycinamide + L-glutamine + ATP + H2O = 2-formamido-N(1)-(5-O-phospho-beta-D-ribosyl)acetamidine + L-glutamate + ADP + phosphate + H(+) [RHEA:17129]
  L-glutamine + H2O = L-glutamate + NH4(+) [RHEA:15889]
Step 2 of 2: phosphoribosylformylglycinamidine cyclo-ligase (EC 6.3.3.1). Genes: purM (Cla_0052, B9KED4)
  2-formamido-N(1)-(5-O-phospho-beta-D-ribosyl)acetamidine + ATP = 5-amino-1-(5-phospho-beta-D-ribosyl)imidazole + ADP + phosphate + H(+) [RHEA:23032]

Sub-pathway: 5-amino-1-(5-phospho-D-ribosyl)imidazole-4-carboxylate from 5-amino-1-(5-phospho-D-ribosyl)imidazole (N5-CAIR route)
Step 2 of 2: 5-(carboxyamino)imidazole ribonucleotide mutase (EC 5.4.99.18). Genes: purE (Cla_1004, B9KCN8)
  5-carboxyamino-1-(5-phospho-D-ribosyl)imidazole + H(+) = 5-amino-1-(5-phospho-D-ribosyl)imidazole-4-carboxylate [RHEA:13193]

Sub-pathway: 5-amino-1-(5-phospho-D-ribosyl)imidazole-4-carboxamide from 5-amino-1-(5-phospho-D-ribosyl)imidazole-4-carboxylate
Step 1 of 2: phosphoribosylaminoimidazolesuccinocarboxamide synthase (EC 6.3.2.6). Genes: purC (Cla_0709, B9KG53)
  5-amino-1-(5-phospho-D-ribosyl)imidazole-4-carboxylate + L-aspartate + ATP = (2S)-2-[5-amino-1-(5-phospho-beta-D-ribosyl)imidazole-4-carboxamido]succinate + ADP + phosphate + 2 H(+) [RHEA:22628]
Step 2 of 2: adenylosuccinate lyase (EC 4.3.2.2). Genes: purB (Cla_0024, B9KEA7)
  N(6)-(1,2-dicarboxyethyl)-AMP = fumarate + AMP [RHEA:16853]
  (2S)-2-[5-amino-1-(5-phospho-beta-D-ribosyl)imidazole-4-carboxamido]succinate = 5-amino-1-(5-phospho-beta-D-ribosyl)imidazole-4-carboxamide + fumarate [RHEA:23920]

Sub-pathway: formate from 10-formyl-5,6,7,8-tetrahydrofolate
Step 1 of 1: formyltetrahydrofolate deformylase (EC 3.5.1.10). Genes: cca (Cla_1008, B9KCP2)
  (6R)-10-formyltetrahydrofolate + H2O = (6S)-5,6,7,8-tetrahydrofolate + formate + H(+) [RHEA:19833]

Not placed at a step:
Other members. Genes: Cla_0280 (B9KF08)
